Tetrahydrofolate biosynthesis in Brevibacillus brevis NBRC 100599

Class: Cofactor biosynthesis. Proteins placed by automatic annotation (unreviewed entries).

Sub-pathway: 2-amino-4-hydroxy-6-hydroxymethyl-7,8-dihydropteridine diphosphate from 7,8-dihydroneopterin triphosphate
Step 3 of 4: dihydroneopterin aldolase (EC 4.1.2.25). Genes: folB (BBR47_01770, C0ZID6)
  7,8-dihydroneopterin = 6-hydroxymethyl-7,8-dihydropterin + glycolaldehyde [RHEA:10540]
Step 4 of 4: 2-amino-4-hydroxy-6-hydroxymethyldihydropteridine diphosphokinase (EC 2.7.6.3). Genes: folK (BBR47_01780, C0ZID7)
  6-hydroxymethyl-7,8-dihydropterin + ATP = (7,8-dihydropterin-6-yl)methyl diphosphate + AMP + H(+) [RHEA:11412]

Sub-pathway: 7,8-dihydrofolate from 2-amino-4-hydroxy-6-hydroxymethyl-7,8-dihydropteridine diphosphate and 4-aminobenzoate
Step 1 of 2: dihydropteroate synthase (EC 2.5.1.15). Genes: folP (BBR47_01760, C0ZID5)
  (7,8-dihydropterin-6-yl)methyl diphosphate + 4-aminobenzoate = 7,8-dihydropteroate + diphosphate [RHEA:19949]

Sub-pathway: 5,6,7,8-tetrahydrofolate from 7,8-dihydrofolate
Step 1 of 1: dihydrofolate reductase (EC 1.5.1.3). Genes: folA (BBR47_43870, C0ZI90)
  (6S)-5,6,7,8-tetrahydrofolate + NADP(+) = 7,8-dihydrofolate + NADPH + H(+) [RHEA:15009]
